RNA polymerase in Halobellus ramosii DSM 26177

Genome GCF_024498335.1 (Euryarchaeota); 10 of 16 orthologous groups present.

- RpoA, DNA-directed RNA polymerase, alpha subunit/40 kD subunit (COG0202): NO362_RS11550 (WP_256545368.1, 260 aa)
- RpoB, DNA-directed RNA polymerase, beta subunit/140 kD subunit (COG0085): NO362_RS02080 (WP_121568532.1, 609 aa), NO362_RS02085 (WP_121568533.1, 522 aa)
- RpoC, DNA-directed RNA polymerase, beta' subunit/160 kD subunit (COG0086): NO362_RS02070 (WP_121568530.1, 411 aa), NO362_RS02075 (WP_256546657.1, 975 aa)
- RpoF, DNA-directed RNA polymerase, subunit F (COG1460): NO362_RS12255 (WP_121569384.1, 118 aa)
- RpoZ, DNA-directed RNA polymerase, subunit K/omega (COG1758): NO362_RS11520 (WP_121559356.1, 60 aa)
- RPB5, DNA-directed RNA polymerase, subunit H, RpoH/RPB5 (COG2012): NO362_RS02090 (WP_121568534.1, 75 aa)
- RPB7, DNA-directed RNA polymerase, subunit E'/Rpb7 (COG1095): NO362_RS04915 (WP_121569035.1, 192 aa)
- RPB9, DNA-directed RNA polymerase, subunit M/Transcription elongation factor TFIIS (COG1594): NO362_RS07925 (WP_121568266.1, 107 aa), NO362_RS12845 (WP_121569483.1, 109 aa)
- RPB11, DNA-directed RNA polymerase, subunit L/RPAC2 (COG1761): NO362_RS06005 (WP_121568846.1, 94 aa)
- RPC10, DNA-directed RNA polymerase, subunit RPC12/RpoP, contains C4-type Zn-finger (COG1996): NO362_RS05885 (WP_089764242.1, 44 aa)
Not found in this genome: RpoD (COG0568), RpoE (COG1595), RpoE (COG3343), RpoEps (COG5503), RpoN (COG1508), FliA (COG1191)
